MapMan bin: Lipid metabolism > glycerolipid biosynthesis > phosphatidylglycerol > phosphatidylglycerophosphate phosphatase (PTPMT)
Species: Ceratophyllum demersum
Database: MapMan bin assignment (PLAZA 5.0)
Identifier: 5.2.7.4
Parent bin: Lipid metabolism > glycerolipid biosynthesis > phosphatidylglycerol

Genes assigned to this bin (6):
CDE05G3129, CDE06G1371, CDE05G0284, CDE11G0298, CDE09G0477, CDE06G2688
